Pyruvate metabolism in Sphingobacterium thalpophilum DSM 11723
Subsystem of EMBL GEMs Sphingobacterium thalpophilum DSM 11723, a genome-scale metabolic model of Sphingobacterium thalpophilum DSM 11723. It holds 9 reactions and 8 genes.
The model file names no subsystems; reactions are grouped by the subsystem or pathway that their identifiers have in BiGG, VMH, KEGG or MetaCyc, so a group may be only a fragment of its pathway.

- Acetate + ATP ⇌ Acetyl phosphate + ADP in the cytosol. Acetate kinase (EC 2.7.2.15), no gene assigned.
- Acetate + ATP + CoA → Acetyl-CoA + AMP + Diphosphate in the cytosol. Acetyl-CoA synthetase (EC 6.2.1.1), encoded by acs [WP_028072063_1].
- Acetate + Succinyl-CoA ⇌ Acetyl-CoA + Succinate in the cytosol. Succinyl-CoA:acetate CoA transferase (EC 2.8.3.18), encoded by scpC [WP_028071676_1].
- Acetol + H+ + NADPH → (S)-Propane-1,2-diol + NADP+ in the cytosol. Aldose reductase (acetol), no gene assigned.
- FAD + L-Malate → FADH2 + Oxaloacetate in the cytosol. (S)-Malate:(acceptor) oxidoreductase (EC 1.1.5.4), encoded by FGL37_RS16600 [WP_028068911_1].
- D-Lactate + NAD+ ⇌ H+ + NADH + Pyruvate in the cytosol. D-lactate dehydrogenase (EC 1.1.1.28), encoded by FGL37_RS19830 [WP_028069535_1] or FGL37_RS15030 [WP_028069897_1].
- CoA + H+ + Pyruvate + Flavodoxin (oxidized) - obsolete → Acetyl-CoA + CO2 + Flavodoxin (reduced) - obsolete in the cytosol. Pyruvate flavodoxin oxidoreductase (EC 1.2.7.-, 1.2.7.1), encoded by bamJ [WP_028068200_1] and FGL37_RS01010 [WP_037533362_1].
- Acetaldehyde + H+ + NADH → Ethanol + NAD+ in the cytosol. Alcohol dehydrogenase  reverse rxn  acetaldehyde   ethanol (EC 1.1.1.71), encoded by WP_051607022.1.
- Ethanol + NAD+ ⇌ Acetaldehyde + H+ + NADH in the cytosol. Alcohol dehydrogenase (ethanol) (EC 1.1.1.71), encoded by WP_051607022.1.